Carbohydrate-active enzymes of one genome, by CAZy family (locus or protein name [GenBank protein]).
Glycoside Hydrolases (GH) in 26 proteins; GlycosylTransferases (GT) in 57 proteins; Carbohydrate Esterases (CE) in 2 proteins; Carbohydrate-Binding Modules (CBM) in 3 proteins

GH3 (1): GT370_05555 (NagZ) (fragment) [WBO60279.1]
GH13 (3): GT370_10820 [WBO57807.1]; GT370_10825 (TreS) [WBO57808.1]; GT370_10865 (TreY) [WBO57815.1]
GH15 (3): GT370_08995 [WBO60845.1]; GT370_12725 [WBO58114.1]; GT370_20395 [WBO59353.1]
GH17 (1): GT370_07660 (fragment) [WBO60637.1]
GH17+GT2 (1): GT370_06895 [WBO60497.1]
GH19 (2): GT370_14585 (fragment) [WBO58410.1]; GT370_14590 (fragment) [WBO58411.1]
GH23 (2): GT370_02255 [WBO59754.1]; GT370_01545 (fragment) [WBO59641.1]
GH31 (1): GT370_19905 [WBO59273.1]
GH73 (2): GT370_13755 (fragment) [WBO61200.1]; GT370_20340 [WBO59343.1]
GH77 (3): GT370_10860 (fragment) [WBO57814.1]; GT370_10850 (fragment) [WBO57812.1]; GT370_10855 (fragment) [WBO57813.1]
GH102 (1): GT370_15475 [WBO58557.1]
GH103 (1): GT370_04380 (fragment) [WBO60091.1]
GH108 (2): GT370_07250 [WBO60559.1]; GT370_15275 [WBO58519.1]
GHnc (1): GT370_08665 [WBO60796.1]
GT2 (11): GT370_05985 [WBO60354.1]; GT370_06115 [WBO60371.1]; GT370_08715 [WBO60806.1]; GT370_04810 [WBO60163.1]; GT370_08720 [WBO60807.1]; GT370_05990 [WBO60355.1]; GT370_16725 [WBO58755.1]; GT370_11035 [WBO57845.1]; GT370_10700 [WBO57789.1]; GT370_10680 [WBO57785.1]; GT370_11390 [WBO57899.1]
GT2+GT2 (1): GT370_15450 [WBO58553.1]
GT2+GT4 (1): GT370_16450 [WBO58710.1]
GT4 (16): GT370_04815 (fragment) [WBO60164.1]; GT370_07740 (fragment) [WBO60650.1]; GT370_01400 (fragment) [WBO59618.1]; GT370_06400 (fragment) [WBO60417.1]; GT370_04190 [WBO60062.1]; GT370_07745 (fragment) [WBO60651.1]; GT370_01395 (fragment) [WBO59617.1]; GT370_04825 (fragment) [WBO61118.1]; GT370_06515 (fragment) [WBO60438.1]; GT370_10695 [WBO57788.1]; GT370_19495 [WBO59201.1]; GT370_14115 (fragment) [WBO58333.1]; GT370_16905 [WBO58784.1]; GT370_17910 [WBO58948.1]; GT370_16875 [WBO58778.1]; GT370_18770 [WBO59085.1]
GT4+GT2 (1): GT370_08690 [WBO60801.1]
GT8 (1): GT370_04110 [WBO60050.1]
GT9 (2): GT370_04195 [WBO60063.1]; GT370_16465 [WBO58713.1]
GT14 (1): GT370_08375 (fragment) [WBO60751.1]
GT21 (1): GT370_04480 (HpnI) [WBO60108.1]
GT22 (1): GT370_02895 (fragment) [WBO59853.1]
GT26 (1): GT370_04990 [WBO60191.1]
GT30 (2): GT370_05700 (fragment) [WBO60304.1]; GT370_05705 (fragment) [WBO60305.1]
GT32 (1): GT370_16440 (fragment) [WBO58708.1]
GT51 (3): GT370_06745 [WBO60473.1]; GT370_08540 [WBO60776.1]; GT370_16885 [WBO58780.1]
GT119 (1): GT370_01705 [WBO59663.1]
GTnc (10): GT370_09420 (fragment) [WBO60915.1]; GT370_06520 [WBO60439.1]; GT370_04125 [WBO60053.1]; GT370_04135 (fragment) [WBO60055.1]; GT370_04160 [WBO60058.1]; GT370_06405 (fragment) [WBO60418.1]; GT370_19500 [WBO59202.1]; GT370_12790 [WBO58122.1]; GT370_17035 [WBO58805.1]; GT370_11385 [WBO57898.1]
CE4 (1): GT370_15755 (PuuE) [WBO58600.1]
CE9 (1): GT370_12935 (NagA) [WBO58149.1]
CBM48+GH13 (2): GT370_10835 (GlgX) [WBO57809.1]; GT370_10840 (TreZ) [WBO57810.1]
CBM50 (1): GT370_08070 [WBO60705.1]

Name of this entry: Acidocella sp. MX-AZ03.